Organism: Plasmodium yoelii yoelii. Proteins placed by automatic annotation (unreviewed entries).

Sub-pathway: AMP from IMP
Step 2 of 2: adenylosuccinate lyase (EC 4.3.2.2). Genes: PY05969 (Q7RC16)
  N(6)-(1,2-dicarboxyethyl)-AMP = fumarate + AMP [RHEA:16853]
  (2S)-2-[5-amino-1-(5-phospho-beta-D-ribosyl)imidazole-4-carboxamido]succinate = 5-amino-1-(5-phospho-beta-D-ribosyl)imidazole-4-carboxamide + fumarate [RHEA:23920]

Pathway: AMP biosynthesis via de novo pathway (purine metabolism) in Plasmodium yoelii yoelii.
